Organism: Brassica oleracea
Source: PlantRegMap

Genes with the motif in their promoter (606):
LOC106307152, LOC106325410, LOC106327670, LOC106331027, LOC106333102, LOC106299637, LOC106321230, LOC106308276, LOC106326038, LOC106312459, LOC106337584, LOC106313723, LOC106334739, LOC106334995, LOC106303693, LOC106337979, LOC106324559, LOC106318805, LOC106304101, LOC106328400, nad3, LOC106328140, LOC106294524, LOC106310679, LOC106301232,
LOC106299259, LOC106319200, LOC106295949, LOC106294459, LOC106338783, LOC106316618, LOC106320101, LOC106306082, LOC106305127, LOC106333077, LOC106343235, LOC106325568, LOC106334526, LOC106332278, LOC106312172, LOC106300035, LOC106317783, LOC106320585, LOC106303859, LOC106322480, LOC106337802, LOC106323509, LOC106316304, LOC106311838, LOC106307345,
LOC106317899, LOC106336292, LOC106317236, LOC106313567, LOC106306736, LOC106316238, LOC106319654, LOC106298259, LOC106335254, LOC106301660, LOC106323745, LOC106300141, LOC106309140, LOC106331579, LOC106303472, LOC106341511, LOC106299710, LOC106293959, LOC106309889, LOC106343262, LOC106340515, LOC106310359, LOC106341426, LOC106335096, LOC106307373,
LOC106321377, LOC106311871, LOC106313305, LOC106330030, LOC106309585, LOC106302214, LOC106314372, LOC106327227, LOC106293026, LOC106292637, LOC106306235, LOC106323134, LOC106323180, LOC106333989, LOC106342671, LOC106344104, LOC106306566, LOC106316674, LOC106314348, LOC106315594, LOC106339016, LOC106343819, LOC106321604, LOC106341509, LOC106293555,
LOC106309358, LOC106329395, LOC106341199, LOC106329053, LOC106323399, LOC106337710, LOC106333227, LOC106301770, LOC106297712, LOC106317021, LOC106315845, LOC106294087, TRNAR-ACG, LOC106341315, LOC106335365, LOC106307554, LOC106299721, LOC106302400, LOC106327808, LOC106319247, LOC106322673, LOC106298165, LOC106315111, LOC106312941, LOC106338662,
LOC106330082, LOC106327866, trnS, LOC106305910, LOC106301363, LOC106315053, LOC106304108, LOC106326962, LOC106312833, LOC106336802, LOC106302431, LOC106332397, LOC106312095, LOC106303241, LOC106339745, LOC106297600, LOC106336999, LOC106303668, LOC106301261, LOC106326122, LOC106292438, LOC106326014, LOC106318579, LOC106292694, LOC106306057,
LOC106310932, LOC106334483, LOC106313463, LOC106326847, LOC106317107, LOC106320902, LOC106296353, LOC106318676, LOC106306325, LOC106319338, LOC106307755, LOC106324834, LOC106336765, LOC106305730, LOC106326443, LOC106303659, LOC106313792, LOC106297777, LOC106306609, LOC106308219, LOC106309022, LOC106322777, LOC106298753, LOC106301391, LOC106339360,
LOC106310571, LOC106311408, LOC106343776, LOC106336730, LOC106338253, LOC106311847, LOC106327844, LOC106342682, LOC106299748, LOC106295493, LOC106302722, LOC106293006, LOC106316572, LOC106296098, LOC106304327, LOC106319850, LOC106316574, LOC106338950, LOC106328117, LOC106337188, LOC106303773, LOC106343729, LOC106341862, LOC106310590, LOC106313475,
LOC106309603, LOC106292263, LOC106295987, LOC106298654, LOC106293002, LOC106314189, LOC106317941, LOC106302908, LOC106305688, LOC106340621, LOC106313948, LOC106344125, LOC106307101, LOC106310278, LOC106312045, LOC106345018, LOC106312151, TRNAQ-UUG, LOC106296456, LOC106300017, LOC106309780, LOC106336661, LOC106293960, LOC106344244, LOC106324943,
LOC106339101, LOC106333662, LOC106335662, LOC106325407, LOC106292596, LOC106321291, LOC106327132, LOC106306387, LOC106316835, LOC106329561, LOC106343384, LOC106313105, LOC106321261, LOC106325413, LOC106317440, LOC106293777, LOC106326645, LOC106312337, LOC106307091, LOC106295560, LOC106336159, LOC106298791, LOC106343100, LOC106331057, LOC106327846,
LOC106334858, LOC106318724, LOC106309549, LOC106304723, LOC106324198, LOC106329846, LOC106308130, LOC106337589, LOC106325780, LOC106330337, LOC106314172, LOC106298688, LOC106311299, LOC106300752, LOC106313357, LOC106308211, LOC106339924, LOC106344636, LOC106316063, LOC106342735, LOC106333990, LOC106340502, LOC106334346, LOC106344905, LOC106325757,
LOC106328891, LOC106305698, LOC106306032, LOC106303810, LOC106302474, LOC106297866, LOC106340679, LOC106304888, LOC106318475, LOC106303261, LOC106315069, LOC106299013, LOC106344914, LOC106339528, LOC106309472, LOC106296056, LOC106317191, LOC106319807, LOC106301775, TRNAD-GUC, LOC106295687, LOC106305081, LOC106296430, LOC106315866, LOC106308230,
LOC106318877, LOC106293340, LOC106320057, LOC106308464, LOC106314082, LOC106301371, LOC106330613, LOC106325632, LOC106314945, LOC106321263, LOC106308305, LOC106297957, LOC106334971, LOC106303751, LOC106313103, LOC106343700, LOC106342865, LOC106316435, LOC106315934, LOC106304975, LOC106333752, LOC106299923, LOC106335152, LOC106316483, LOC106296380,
LOC106314219, LOC106329072, LOC106293580, LOC106298838, LOC106317944, LOC106344200, LOC106325658, LOC106321012, LOC106317031, LOC106301498, LOC106310389, LOC106308273, LOC106335160, LOC106342446, LOC106344791, LOC106292933, LOC106326701, LOC106324769, LOC106316554, LOC106316444, LOC106342442, LOC106336146, LOC106303576, LOC106332381, LOC106303569,
LOC106341926, LOC106307203, LOC106293280, LOC106310799, LOC106329282, LOC106293220, LOC106339576, LOC106335837, LOC106313473, LOC106344395, LOC106308265, LOC106339420, LOC106336922, LOC106328269, LOC106305262, LOC106306291, LOC106334036, LOC106312659, LOC106336074, LOC106304116, LOC106326170, LOC106338941, LOC106307406, LOC106317786, LOC106334703,
LOC106300578, LOC106310146, LOC106320368, nad1, LOC106336281, LOC106318308, LOC106326116, LOC106313018, LOC106335960, LOC106341240, LOC106303328, LOC106313899, LOC106331601, LOC106300776, LOC106302322, TRNAY-GUA, LOC106324859, LOC106311307, LOC106326598, LOC106300002, LOC106329712, LOC106299995, LOC106337625, LOC106326097, LOC106308000,
LOC106305343, LOC106323574, LOC106306430, TRNAV-AAC, LOC106311509, LOC106343007, LOC106330007, LOC106339527, LOC106296422, LOC106329242, LOC106328083, LOC106295501, LOC106320640, LOC106304972, LOC106321925, LOC106295240, LOC106308675, LOC106330762, LOC106320755, LOC106299008, LOC106318159, LOC106327810, LOC106294230, LOC106335660, LOC106307521,
LOC106342443, LOC106343389, LOC106311126, LOC106327462, LOC106328791, LOC106307268, LOC106327493, LOC106319105, LOC106321020, LOC106293893, LOC106300830, LOC106342747, LOC106342130, LOC106319433, LOC106338650, LOC106311076, LOC106312704, LOC106344102, LOC106325228, LOC106296259, LOC106300124, LOC106311019, LOC106301426, LOC106311286, LOC106337955,
LOC106304959, LOC106295971, LOC106335455, LOC106332142, LOC106307534, LOC106293045, LOC106297345, LOC106331029, LOC106295586, LOC106307831, LOC106341805, LOC106317108, LOC106308290, LOC106320713, LOC106305740, LOC106322707, LOC106330692, LOC106331325, LOC106312468, LOC106344648, LOC106303182, LOC106311278, LOC106320752, LOC106312903, LOC106297022,
LOC106295523, LOC106315891, LOC106341153, LOC106293367, LOC106313733, LOC106340313, LOC106293498, LOC106307609, LOC106342539, LOC106319360, LOC106302571, LOC106331706, LOC106298762, LOC106312510, LOC106337273, LOC106302845, LOC106298619, LOC106304371, LOC106329195, LOC106307698, LOC106339318, LOC106330774, LOC106333160, LOC106338957, LOC106320868,
TRNAK-CUU, LOC106319726, LOC106345083, LOC106316893, LOC106300763, LOC106309816, LOC106311463, LOC106302926, LOC106320804, LOC106316506, LOC106305640, LOC106323266, LOC106332450, LOC106298704, LOC106308166, LOC106304312, LOC106327599, LOC106320089, LOC106327003, LOC106325169, LOC106304226, LOC106327099, LOC106310497, LOC106326139, LOC106331302,
LOC106341742, LOC106344763, LOC106333630, LOC106311154, LOC106321547, LOC106340269, LOC106324883, LOC106293077, LOC106292302, LOC106332474, LOC106325158, LOC106337807, LOC106322656, LOC106335261, LOC106345041, LOC106317668, LOC106331919, LOC106319927, LOC106292306, LOC106292219, LOC106320462, LOC106326629, LOC106314544, LOC106343249, LOC106310772,
LOC106305573, LOC106293594, LOC106298691, LOC106324207, LOC106314234, LOC106311591, LOC106300115, LOC106333733, LOC106301613, LOC106298683, LOC106344759, LOC106344742, LOC106340899, LOC106315013, LOC106332656, LOC106296714, LOC106320966, LOC106294318, LOC106334145, LOC106316235, LOC106327800, LOC106325970, LOC106323013, LOC106301029, LOC106304013,
LOC106311886, LOC106343732, LOC106340771, LOC106318942, LOC106293635, LOC106296193, LOC106308859, TRNAV-CAC, LOC106340264, LOC106319151, LOC106343308, LOC106300622, LOC106299636, LOC106294414, LOC106305134, LOC106299239, LOC106328842, LOC106310983, LOC106302927, LOC106340257, LOC106321608, LOC106299706, LOC106336384, LOC106295603, LOC106292512,
LOC106314340, LOC106311376, LOC106340580, LOC106333864, LOC106338094, LOC106314580

Regulon: LOC106337260 targets
